Protein lipoylation via endogenous pathway in Cyclopterus lumpus

Class: Protein modification. Proteins placed by automatic annotation (unreviewed entries).

Sub-pathway: protein N(6)-(lipoyl)lysine from octanoyl-[acyl-carrier-protein]
Step 1 of 2: lipoyl(octanoyl) transferase (EC 2.3.1.181). Genes: lipt2 (A0A8C2X7M1)
  octanoyl-[ACP] + L-lysyl-[protein] = N(6)-octanoyl-L-lysyl-[protein] + holo-[ACP] + H(+) [RHEA:17665]
Step 2 of 2: lipoyl synthase (EC 2.8.1.8). Genes: LIAS (A0A8C3AUM3)
  [[Fe-S] cluster scaffold protein carrying a second [4Fe-4S](2+) cluster] + N(6)-octanoyl-L-lysyl-[protein] + 2 oxidized [2Fe-2S]-[ferredoxin] + 2 S-adenosyl-L-methionine + 4 H(+) = [[Fe-S] cluster scaffold protein] + N(6)-[(R)-dihydrolipoyl]-L-lysyl-[protein] + 4 Fe(3+) + 2 hydrogen sulfide + 2 5'-deoxyadenosine + 2 L-methionine + 2 reduced [2Fe-2S]-[ferredoxin] [RHEA:16585]
